Chlorocyclohexane and chlorobenzene degradation in unclassified Ruminococcaceae (metagenomic species pangenome msp_2054)
Subsystem of Gut microbiome atlas model msp_2054, a genome-scale metabolic model of unclassified Ruminococcaceae (metagenomic species pangenome msp_2054). It holds 4 reactions.
The model file names no subsystems; reactions are grouped by the subsystem or pathway that their identifiers have in BiGG, VMH, KEGG or MetaCyc, so a group may be only a fragment of its pathway.

1. 1,3,4,6-Tetrachloro-1,4-cyclohexadiene chlorohydrolase, EC 3.8.1.5
   H2O + 1,3,4,6-Tetrachloro-1,4-cyclohexadiene <=> H+ + Cl- + 2,4,5-Trichloro-2,5-cyclohexadiene-1-ol  (cytosol)

2. rxn03671, EC 3.8.1.5
   H2O + 2,4,5-Trichloro-2,5-cyclohexadiene-1-ol <=> H+ + Cl- + 2,5-Dichloro-2,5-cyclohexadiene-1,4-diol  (cytosol)

3. beta-hexachlorocyclohexane halidohydrolase, EC 3.8.1.5
   H2O + beta-BHC <=> H+ + Cl- + beta-2,3,4,5,6-Pentachlorocyclohexanol  (cytosol)

4. beta-2,3,4,5,6-Pentachlorocyclohexanol halidohydrolase, EC 3.8.1.5
   H2O + beta-2,3,4,5,6-Pentachlorocyclohexanol <=> H+ + Cl- + beta-2,3,5,6-Tetrachloro-1,4-cyclohexanediol  (cytosol)